A KEGG organism pathway
Organism: Paenibacillus barcinonensis (Prokaryotes > Bacteria > Bacilli > Paenibacillus)
Genes are placed on KEGG's reference pathway by orthology. The organism may not use every step.

[Reaction sequence 1]
(1) 5-Phospho-alpha-D-ribose 1-diphosphate + L-Glutamine => 5-Phosphoribosylamine. 5-Phosphoribosylamine + Diphosphate + L-Glutamate <=> L-Glutamine + 5-Phospho-alpha-D-ribose 1-diphosphate + H2O (R01072, EC 2.4.2.14). Catalysed by amidophosphoribosyltransferase: HUB98_20900.
(2) 5-Phosphoribosylamine => 5'-Phosphoribosylglycinamide. ATP + 5-Phosphoribosylamine + Glycine <=> ADP + Orthophosphate + 5'-Phosphoribosylglycinamide (R04144, EC 6.3.4.13). Catalysed by phosphoribosylamine---glycine ligase: purD (HUB98_20925).
(3) 5'-Phosphoribosylglycinamide => 5'-Phosphoribosyl-N-formylglycinamide. 10-Formyltetrahydrofolate + 5'-Phosphoribosylglycinamide <=> Tetrahydrofolate + 5'-Phosphoribosyl-N-formylglycinamide (R04325, EC 2.1.2.2). Catalysed by phosphoribosylglycinamide formyltransferase 1: purN (HUB98_20915). Alternatively: Formate + ATP + 5'-Phosphoribosylglycinamide <=> ADP + Orthophosphate + 5'-Phosphoribosyl-N-formylglycinamide (R06974, EC 6.3.1.21). Catalysed by phosphoribosylglycinamide formyltransferase 2: purT (HUB98_04610).
(4) 5'-Phosphoribosyl-N-formylglycinamide => 2-(Formamido)-N1-(5'-phosphoribosyl)acetamidine. ATP + 5'-Phosphoribosyl-N-formylglycinamide + L-Glutamine + H2O <=> ADP + Orthophosphate + 2-(Formamido)-N1-(5'-phosphoribosyl)acetamidine + L-Glutamate (R04463, EC 6.3.5.3). Catalysed by phosphoribosylformylglycinamidine synthase subunit PurS: purS (HUB98_20885); phosphoribosylformylglycinamidine synthase subunit PurQ / glutaminase: purQ (HUB98_20890); phosphoribosylformylglycinamidine synthase subunit PurL: purL (HUB98_20895).
(5) 2-(Formamido)-N1-(5'-phosphoribosyl)acetamidine => Aminoimidazole ribotide. ATP + 2-(Formamido)-N1-(5'-phosphoribosyl)acetamidine <=> ADP + Orthophosphate + Aminoimidazole ribotide (R04208, EC 6.3.3.1). Catalysed by phosphoribosylformylglycinamidine cyclo-ligase: HUB98_20910.
(6) Aminoimidazole ribotide => 5-Carboxyamino-1-(5-phospho-D-ribosyl)imidazole. ATP + Aminoimidazole ribotide + HCO3- <=> ADP + Orthophosphate + 5-Carboxyamino-1-(5-phospho-D-ribosyl)imidazole (R07404, EC 6.3.4.18). Catalysed by 5-(carboxyamino)imidazole ribonucleotide synthase: purK (HUB98_20870).
(7) 5-Carboxyamino-1-(5-phospho-D-ribosyl)imidazole <=> 1-(5-Phospho-D-ribosyl)-5-amino-4-imidazolecarboxylate (R07405, EC 5.4.99.18). Catalysed by 5-(carboxyamino)imidazole ribonucleotide mutase: purE (HUB98_20865).
(8) 1-(5-Phospho-D-ribosyl)-5-amino-4-imidazolecarboxylate <=> 1-(5'-Phosphoribosyl)-5-amino-4-(N-succinocarboxamide)-imidazole. ATP + 1-(5-Phospho-D-ribosyl)-5-amino-4-imidazolecarboxylate + L-Aspartate <=> ADP + Orthophosphate + 1-(5'-Phosphoribosyl)-5-amino-4-(N-succinocarboxamide)-imidazole (R04591, EC 6.3.2.6). Catalysed by phosphoribosylaminoimidazole-succinocarboxamide synthase: HUB98_20880.
(9) 1-(5'-Phosphoribosyl)-5-amino-4-(N-succinocarboxamide)-imidazole <=> 1-(5'-Phosphoribosyl)-5-amino-4-imidazolecarboxamide. 1-(5'-Phosphoribosyl)-5-amino-4-(N-succinocarboxamide)-imidazole <=> Fumarate + 1-(5'-Phosphoribosyl)-5-amino-4-imidazolecarboxamide (R04559, EC 4.3.2.2). Catalysed by adenylosuccinate lyase: purB (HUB98_20875).
(10) 1-(5'-Phosphoribosyl)-5-amino-4-imidazolecarboxamide => 1-(5'-Phosphoribosyl)-5-formamido-4-imidazolecarboxamide. 10-Formyltetrahydrofolate + 1-(5'-Phosphoribosyl)-5-amino-4-imidazolecarboxamide <=> Tetrahydrofolate + 1-(5'-Phosphoribosyl)-5-formamido-4-imidazolecarboxamide (R04560, EC 2.1.2.3). Catalysed by phosphoribosylaminoimidazolecarboxamide formyltransferase / IMP cyclohydrolase: purH (HUB98_20920).
(11) 1-(5'-Phosphoribosyl)-5-formamido-4-imidazolecarboxamide <=> IMP. IMP + H2O <=> 1-(5'-Phosphoribosyl)-5-formamido-4-imidazolecarboxamide (R01127, EC 3.5.4.10). Catalysed by phosphoribosylaminoimidazolecarboxamide formyltransferase / IMP cyclohydrolase: purH.

[Reaction sequence 2]
(1) IMP => Xanthosine 5'-phosphate. IMP + NAD+ + H2O <=> Xanthosine 5'-phosphate + NADH + H+ (R01130, EC 1.1.1.205). Catalysed by IMP dehydrogenase: guaB (HUB98_17495).
(2) Xanthosine 5'-phosphate => GMP. ATP + Xanthosine 5'-phosphate + Ammonia <=> AMP + Diphosphate + GMP (R01230, EC 6.3.5.2). Catalysed by GMP synthase (glutamine-hydrolysing): guaA (HUB98_20795). Alternatively: ATP + Xanthosine 5'-phosphate + L-Glutamine + H2O <=> AMP + Diphosphate + GMP + L-Glutamate (R01231, EC 6.3.5.2). Catalysed by GMP synthase (glutamine-hydrolysing): guaA.
(3) GMP <=> GDP. ATP + GMP <=> ADP + GDP (R00332, EC 2.7.4.8). Catalysed by guanylate kinase: gmk (HUB98_07515).
(4) GDP <=> GTP. ATP + GDP <=> ADP + GTP (R00330, EC 2.7.4.6). Catalysed by nucleoside-diphosphate kinase: ndk (HUB98_04980).

[Reaction sequence 3]
(1) IMP => N6-(1,2-Dicarboxyethyl)-AMP. GTP + IMP + L-Aspartate <=> GDP + Orthophosphate + N6-(1,2-Dicarboxyethyl)-AMP (R01135, EC 6.3.4.4). Catalysed by adenylosuccinate synthase: HUB98_16885.
(2) N6-(1,2-Dicarboxyethyl)-AMP => AMP. N6-(1,2-Dicarboxyethyl)-AMP <=> Fumarate + AMP (R01083, EC 4.3.2.2). Catalysed by adenylosuccinate lyase: purB.
(3) AMP <=> ADP. ATP + AMP <=> 2 ADP (R00127, EC 2.7.4.3). Catalysed by adenylate kinase: HUB98_13570.
(4) ADP <=> ATP. ATP + NDP <=> ADP + Nucleoside triphosphate (R00331, EC 2.7.4.6). Catalysed by nucleoside-diphosphate kinase: ndk.

[Reaction sequence 4]
(1) ADP => dADP. dADP + Thioredoxin disulfide + H2O <=> Thioredoxin + ADP (R02017, EC 1.17.4.1). Catalysed by ribonucleoside-diphosphate reductase alpha chain: HUB98_20015, HUB98_27340, HUB98_05550; ribonucleoside-diphosphate reductase beta chain: HUB98_20010, HUB98_05545.
(2) dADP <=> dATP. ATP + dADP <=> ADP + dATP (R01137, EC 2.7.4.6). Catalysed by nucleoside-diphosphate kinase: ndk.
(3) New starting compound: GDP => dGDP. dGDP + Thioredoxin disulfide + H2O <=> GDP + Thioredoxin (R02019, EC 1.17.4.1). Catalysed by ribonucleoside-diphosphate reductase alpha chain: HUB98_20015, HUB98_27340, HUB98_05550; ribonucleoside-diphosphate reductase beta chain: HUB98_20010, HUB98_05545.
(4) dGDP <=> dGTP. ATP + dGDP <=> ADP + dGTP (R01857, EC 2.7.4.6). Catalysed by nucleoside-diphosphate kinase: ndk.
(5) New starting compound: CDP => dCDP. dCDP + Thioredoxin disulfide + H2O <=> Thioredoxin + CDP (R02024, EC 1.17.4.1). Catalysed by ribonucleoside-diphosphate reductase alpha chain: HUB98_20015, HUB98_27340, HUB98_05550; ribonucleoside-diphosphate reductase beta chain: HUB98_20010, HUB98_05545.
(6) dCDP => dCTP. ATP + dCDP <=> ADP + dCTP (R02326, EC 2.7.4.6). Catalysed by nucleoside-diphosphate kinase: ndk.
(7) New starting compound: UDP => dUDP. dUDP + Thioredoxin disulfide + H2O <=> Thioredoxin + UDP (R02018, EC 1.17.4.1). Catalysed by ribonucleoside-diphosphate reductase alpha chain: HUB98_20015, HUB98_27340, HUB98_05550; ribonucleoside-diphosphate reductase beta chain: HUB98_20010, HUB98_05545.
(8) dUDP => dUTP. ATP + dUDP <=> ADP + dUTP (R02331, EC 2.7.4.6). Catalysed by nucleoside-diphosphate kinase: ndk.

[Reaction sequence 5 (genes listed for only part of it)]
(1) AMP => IMP. Reaction R00181. No gene is listed for this step.
(2) IMP => Inosine. IMP + H2O <=> Inosine + Orthophosphate (R01126, EC 3.1.3.5). Catalysed by 5'-nucleotidase: HUB98_25790, HUB98_16675; 5'-nucleotidase / UDP-sugar diphosphatase: HUB98_22870.
(3) From the substrate of step 1: AMP => Adenosine. AMP + H2O <=> Adenosine + Orthophosphate (R00183, EC 3.1.3.5). Catalysed by 5'-nucleotidase: HUB98_25790, HUB98_16675; 5'-nucleotidase / UDP-sugar diphosphatase: HUB98_22870.
(4) Adenosine => Inosine. Adenosine + H2O <=> Inosine + Ammonia (R01560, EC 3.5.4.4). Catalysed by purine-nucleoside/S-methyl-5'-thioadenosine phosphorylase / adenosine deaminase: pgeF (HUB98_08105).
(5) Inosine <=> Hypoxanthine. Inosine + Orthophosphate <=> Hypoxanthine + alpha-D-Ribose 1-phosphate (R01863, EC 2.4.2.1). Catalysed by purine-nucleoside phosphorylase: HUB98_06645, HUB98_10015; purine-nucleoside phosphorylase: deoD (HUB98_02850); purine-nucleoside/S-methyl-5'-thioadenosine phosphorylase / adenosine deaminase: pgeF; purine/pyrimidine-nucleoside phosphorylase: HUB98_23775.
(6) Hypoxanthine => Xanthine. Hypoxanthine + NAD+ + H2O <=> Xanthine + NADH + H+ (R01768, EC 1.17.1.4). Catalysed by xanthine dehydrogenase molybdenum-binding subunit: pucD (HUB98_02970); xanthine dehydrogenase FAD-binding subunit: HUB98_02975.
(7) Xanthine => Urate. Xanthine + NAD+ + H2O <=> Urate + NADH + H+ (R02103, EC 1.17.1.4). Catalysed by xanthine dehydrogenase molybdenum-binding subunit: pucD; xanthine dehydrogenase FAD-binding subunit: HUB98_02975.

[Reaction sequence 6 (genes listed for only part of it)]
(1) Xanthine => Urate. Reaction R02103 (pucD, HUB98_02975), as in step 7 of reaction sequence 5.
(2) Urate => 5-Hydroxyisourate. Urate + NADH + H+ + Oxygen <=> 5-Hydroxyisourate + NAD+ + H2O (R09514, EC 1.14.13.113). Catalysed by FAD-dependent urate hydroxylase: HUB98_26795.
(3) 5-Hydroxyisourate => 5-Hydroxy-2-oxo-4-ureido-2,5-dihydro-1H-imidazole-5-carboxylate. 5-Hydroxyisourate + H2O <=> 5-Hydroxy-2-oxo-4-ureido-2,5-dihydro-1H-imidazole-5-carboxylate (R06601, EC 3.5.2.17). Catalysed by 5-hydroxyisourate hydrolase: uraH (HUB98_03010).
(4) 5-Hydroxy-2-oxo-4-ureido-2,5-dihydro-1H-imidazole-5-carboxylate => (S)-Allantoin. 5-Hydroxy-2-oxo-4-ureido-2,5-dihydro-1H-imidazole-5-carboxylate <=> (S)-Allantoin + CO2 (R06604, EC 4.1.1.97). Catalysed by 2-oxo-4-hydroxy-4-carboxy-5-ureidoimidazoline decarboxylase: uraD (HUB98_03015).
(5) (S)-Allantoin <=> Allantoate. (S)-Allantoin + H2O <=> Allantoate (R02425, EC 3.5.2.5). Catalysed by allantoinase: HUB98_14075.
(6) Allantoate <=> Urea. Reaction R02422. No gene is listed for this step.

[Reaction sequence 7]
(1) GMP => Guanosine. GMP + H2O <=> Guanosine + Orthophosphate (R01227, EC 3.1.3.5). Catalysed by 5'-nucleotidase: HUB98_25790, HUB98_16675; 5'-nucleotidase / UDP-sugar diphosphatase: HUB98_22870.
(2) Guanosine <=> Guanine. Guanosine + Orthophosphate <=> Guanine + alpha-D-Ribose 1-phosphate (R02147, EC 2.4.2.1). Catalysed by purine-nucleoside phosphorylase: HUB98_06645, HUB98_10015; purine-nucleoside phosphorylase: deoD; purine-nucleoside/S-methyl-5'-thioadenosine phosphorylase / adenosine deaminase: pgeF; purine/pyrimidine-nucleoside phosphorylase: HUB98_23775.
(3) Guanine => Xanthine. Guanine + H2O <=> Xanthine + Ammonia (R01676, EC 3.5.4.3). Catalysed by guanine deaminase: HUB98_01255.
(4) Xanthine => Urate. Reaction R02103 (pucD, HUB98_02975), as in step 7 of reaction sequence 5.

[Further reactions]
  D-Ribose 5-phosphate => 5-Phospho-alpha-D-ribose 1-diphosphate. ATP + D-Ribose 5-phosphate <=> AMP + 5-Phospho-alpha-D-ribose 1-diphosphate (R01049, EC 2.7.6.1). Catalysed by ribose-phosphate pyrophosphokinase: HUB98_17275, HUB98_17875.
  1-(5'-Phosphoribosyl)-5-amino-4-imidazolecarboxamide <=> 5-Amino-4-imidazolecarboxyamide. 1-(5'-Phosphoribosyl)-5-amino-4-imidazolecarboxamide + Diphosphate <=> 5-Amino-4-imidazolecarboxyamide + 5-Phospho-alpha-D-ribose 1-diphosphate (R04378, EC 2.4.2.7). Catalysed by adenine phosphoribosyltransferase: HUB98_10665.
  Adenine => Hypoxanthine. Adenine + H2O <=> Hypoxanthine + Ammonia (R01244, EC 3.5.4.2). Catalysed by adenine deaminase: HUB98_27525.
  Hypoxanthine => IMP. IMP + Diphosphate <=> Hypoxanthine + 5-Phospho-alpha-D-ribose 1-diphosphate (R01132, EC 2.4.2.8). Catalysed by hypoxanthine phosphoribosyltransferase: hpt (HUB98_17370).
  Adenine <=> Deoxyadenosine. Deoxyadenosine + Orthophosphate <=> Adenine + 2-Deoxy-D-ribose 1-phosphate (R02557, EC 2.4.2.1). Catalysed by purine-nucleoside phosphorylase: HUB98_06645, HUB98_10015; purine-nucleoside phosphorylase: deoD.
  Deoxyadenosine => dAMP. ATP + Deoxyadenosine <=> ADP + dAMP (R02089, EC 2.7.1.76). Catalysed by deoxyadenosine/deoxycytidine kinase: HUB98_21530.
  dAMP <=> dADP. ATP + dAMP <=> ADP + dADP (R01547, EC 2.7.4.3). Catalysed by adenylate kinase: HUB98_13570.
  dAMP <=> Deoxyadenosine. dAMP + H2O <=> Deoxyadenosine + Orthophosphate (R02088, EC 3.1.3.5). Catalysed by 5'-nucleotidase: HUB98_25790, HUB98_16675; 5'-nucleotidase / UDP-sugar diphosphatase: HUB98_22870.
  Deoxyinosine <=> Hypoxanthine. Deoxyinosine + Orthophosphate <=> Hypoxanthine + 2-Deoxy-D-ribose 1-phosphate (R02748, EC 2.4.2.1). Catalysed by purine-nucleoside phosphorylase: HUB98_06645, HUB98_10015; purine-nucleoside phosphorylase: deoD.
  AMP <=> Adenine. AMP + Diphosphate <=> Adenine + 5-Phospho-alpha-D-ribose 1-diphosphate (R00190, EC 2.4.2.7). Catalysed by adenine phosphoribosyltransferase: HUB98_10665.
  Adenosine <=> Adenine. Adenosine + Orthophosphate <=> Adenine + alpha-D-Ribose 1-phosphate (R01561, EC 2.4.2.1). Catalysed by purine-nucleoside phosphorylase: HUB98_06645, HUB98_10015; purine-nucleoside phosphorylase: deoD; purine-nucleoside/S-methyl-5'-thioadenosine phosphorylase / adenosine deaminase: pgeF; purine/pyrimidine-nucleoside phosphorylase: HUB98_23775.
  Xanthine => Xanthosine 5'-phosphate. Xanthosine 5'-phosphate + Diphosphate <=> Xanthine + 5-Phospho-alpha-D-ribose 1-diphosphate (R02142, EC 2.4.2.22, 2.4.2.8). Catalysed by hypoxanthine phosphoribosyltransferase: hpt; xanthine phosphoribosyltransferase: HUB98_20215, HUB98_27235.
  Xanthosine 5'-phosphate => Xanthosine. Xanthosine 5'-phosphate + H2O <=> Xanthosine + Orthophosphate (R02719, EC 3.1.3.5). Catalysed by 5'-nucleotidase: HUB98_25790, HUB98_16675; 5'-nucleotidase / UDP-sugar diphosphatase: HUB98_22870.
  Xanthosine <=> Xanthine. Xanthosine + Orthophosphate <=> Xanthine + alpha-D-Ribose 1-phosphate (R02297, EC 2.4.2.1). Catalysed by purine-nucleoside phosphorylase: HUB98_06645, HUB98_10015; purine-nucleoside phosphorylase: deoD; purine/pyrimidine-nucleoside phosphorylase: HUB98_23775.
  Allantoate => (S)-Ureidoglycine. Allantoate + H2O <=> (S)-Ureidoglycine + Ammonia + CO2 (R02423, EC 3.5.3.9). Catalysed by allantoate deiminase: HUB98_03005, allC (HUB98_14045), HUB98_14610.
  Urea => HCO3- + Ammonia. Urea + 2 H2O <=> HCO3- + 2 Ammonia (R13420, EC 3.5.1.5). Catalysed by urease subunit alpha: ureC (HUB98_02035); urease subunit gamma/beta: ureA (HUB98_02040).
  (S)-Ureidoglycine => Glycine + Oxalureate. (S)-Ureidoglycine + Glyoxylate <=> Glycine + Oxalureate (R10908, EC 2.6.1.112). Catalysed by (S)-ureidoglycine---glyoxylate transaminase: HUB98_03000, HUB98_14050.
  ATP => dATP. ATP + Formate <=> dATP + CO2 + H2O (R11634, EC 1.1.98.6). Catalysed by ribonucleoside-triphosphate reductase (formate): HUB98_14985.
  Guanine => GMP. GMP + Diphosphate <=> Guanine + 5-Phospho-alpha-D-ribose 1-diphosphate (R01229, EC 2.4.2.22, 2.4.2.8). Catalysed by hypoxanthine phosphoribosyltransferase: hpt; xanthine phosphoribosyltransferase: HUB98_20215, HUB98_27235.
  dGTP => dGMP. dGTP + H2O <=> dGMP + Diphosphate (R01855, EC 3.6.1.-). Catalysed by XTP/dITP diphosphohydrolase: HUB98_11105.
  dGMP <=> Deoxyguanosine. dGMP + H2O <=> Deoxyguanosine + Orthophosphate (R01968, EC 3.1.3.5). Catalysed by 5'-nucleotidase: HUB98_25790, HUB98_16675; 5'-nucleotidase / UDP-sugar diphosphatase: HUB98_22870.
  Deoxyguanosine <=> dGMP. ATP + Deoxyguanosine <=> ADP + dGMP (R01967, EC 2.7.1.113). Catalysed by deoxyguanosine kinase: HUB98_21525.
  dGMP <=> dGDP. ATP + dGMP <=> ADP + dGDP (R02090, EC 2.7.4.8). Catalysed by guanylate kinase: gmk.
  N6-Succino-2-amino-2'-deoxyadenylate => dZMP. N6-Succino-2-amino-2'-deoxyadenylate <=> dZMP + Fumarate (R12851, EC 4.3.2.2). Catalysed by adenylosuccinate lyase: purB.
  dZMP => dZDP. dZMP + ATP <=> dZDP + ADP (R12852, EC 2.7.4.8). Catalysed by guanylate kinase: gmk.
  dZDP => dZTP. dZDP + ATP <=> dZTP + ADP (R12853, EC 2.7.4.6). Catalysed by nucleoside-diphosphate kinase: ndk.
  Deoxyguanosine <=> Guanine. Deoxyguanosine + Orthophosphate <=> Guanine + 2-Deoxy-D-ribose 1-phosphate (R01969, EC 2.4.2.1). Catalysed by purine-nucleoside phosphorylase: HUB98_06645, HUB98_10015; purine-nucleoside phosphorylase: deoD.
  dGTP => Deoxyguanosine. dGTP + H2O <=> Deoxyguanosine + Triphosphate (R01856, EC 3.1.5.1). Catalysed by dGTPase: dgt (HUB98_23090).
  GTP => Guanosine 3'-diphosphate 5'-triphosphate. ATP + GTP <=> AMP + Guanosine 3'-diphosphate 5'-triphosphate (R00429, EC 2.7.6.5). Catalysed by GTP diphosphokinase / guanosine-3',5'-bis(diphosphate) 3'-diphosphatase: HUB98_10655; GTP pyrophosphokinase: HUB98_00155, HUB98_27185.
  Guanosine 3'-diphosphate 5'-triphosphate <=> Guanosine 3',5'-bis(diphosphate). Guanosine 3'-diphosphate 5'-triphosphate + H2O <=> Guanosine 3',5'-bis(diphosphate) + Orthophosphate (R03409, EC 3.6.1.11, 3.6.1.40). Catalysed by exopolyphosphatase / guanosine-5'-triphosphate,3'-diphosphate pyrophosphatase: HUB98_11765.
  Guanosine 3',5'-bis(diphosphate) <=> GDP. Guanosine 3',5'-bis(diphosphate) + H2O <=> GDP + Diphosphate (R00336, EC 3.1.7.2). Catalysed by GTP diphosphokinase / guanosine-3',5'-bis(diphosphate) 3'-diphosphatase: HUB98_10655.
  GTP => dGTP. GTP + Formate <=> dGTP + CO2 + H2O (R11633, EC 1.1.98.6). Catalysed by ribonucleoside-triphosphate reductase (formate): HUB98_14985.
  IDP <=> ITP. ATP + IDP <=> ADP + ITP (R00722, EC 2.7.4.6). Catalysed by nucleoside-diphosphate kinase: ndk.
  ITP => IMP. ITP + H2O <=> IMP + Diphosphate (R00720, EC 3.6.1.66). Catalysed by XTP/dITP diphosphohydrolase: HUB98_11105.
  ADP-ribose => D-Ribose 5-phosphate. ADP-ribose + H2O <=> AMP + D-Ribose 5-phosphate (R01054, EC 3.6.1.13, 3.6.1.-). Catalysed by ADP-ribose diphosphatase: HUB98_06675.
  alpha-D-Ribose 1-phosphate <=> D-Ribose 5-phosphate (R01057, EC 5.4.2.2, 5.4.2.7). Catalysed by phosphoglucomutase: HUB98_14310; phosphopentomutase: deoB (HUB98_02855).
  XTP => Xanthosine 5'-phosphate. XTP + H2O <=> Xanthosine 5'-phosphate + Diphosphate (R02720, EC 3.6.1.66). Catalysed by XTP/dITP diphosphohydrolase: HUB98_11105.
  dIDP <=> dITP. ATP + dIDP <=> ADP + dITP (R03530, EC 2.7.4.6). Catalysed by nucleoside-diphosphate kinase: ndk.
  dITP => 2'-Deoxyinosine 5'-phosphate. dITP + H2O <=> 2'-Deoxyinosine 5'-phosphate + Diphosphate (R03531, EC 3.6.1.66). Catalysed by XTP/dITP diphosphohydrolase: HUB98_11105.
  2',3'-Cyclic AMP => 3'-AMP. 2',3'-Cyclic AMP + H2O <=> 3'-AMP (R03537, EC 3.1.4.16). Catalysed by 2',3'-cyclic-nucleotide 2'-phosphodiesterase / 3'-nucleotidase: HUB98_19725, HUB98_22025, HUB98_16300; 2',3'-cyclic-nucleotide 2'-phosphodiesterase: HUB98_28360.
  3'-AMP => Adenosine. 3'-AMP + H2O <=> Adenosine + Orthophosphate (R01562, EC 3.1.3.6). Catalysed by 2',3'-cyclic-nucleotide 2'-phosphodiesterase / 3'-nucleotidase: HUB98_19725, HUB98_22025, HUB98_16300.
  2',3'-Cyclic GMP => Guanosine 3'-phosphate. 2',3'-Cyclic GMP + H2O <=> Guanosine 3'-phosphate (R05135, EC 3.1.4.16). Catalysed by 2',3'-cyclic-nucleotide 2'-phosphodiesterase / 3'-nucleotidase: HUB98_19725, HUB98_22025, HUB98_16300; 2',3'-cyclic-nucleotide 2'-phosphodiesterase: HUB98_28360.
  Guanosine 3'-phosphate => Guanosine. Guanosine 3'-phosphate + H2O <=> Guanosine + Orthophosphate (R02148, EC 3.1.3.6). Catalysed by 2',3'-cyclic-nucleotide 2'-phosphodiesterase / 3'-nucleotidase: HUB98_19725, HUB98_22025, HUB98_16300.
  Sulfate => Adenylyl sulfate. ATP + Sulfate <=> Diphosphate + Adenylyl sulfate (R00529, EC 2.7.7.4). Catalysed by sulfate adenylyltransferase: sat (HUB98_13505).
  Adenylyl sulfate => 3'-Phosphoadenylyl sulfate. ATP + Adenylyl sulfate <=> ADP + 3'-Phosphoadenylyl sulfate (R00509, EC 2.7.1.25). Catalysed by adenylylsulfate kinase: cysC (HUB98_19360), cysC (HUB98_25675).

The pathway described above: Purine metabolism - Paenibacillus barcinonensis
KEGG pathway pbac00230
Class: Metabolism > Nucleotide metabolism

[Modules complete in this genome]
  De novo purine biosynthesis, PRPP + glutamine => IMP (M00048)
  Adenine ribonucleotide biosynthesis, IMP => ADP,ATP (M00049)
  Guanine ribonucleotide biosynthesis, IMP => GDP,GTP (M00050)
  Deoxyribonucleotide biosynthesis, ADP/GDP/CDP/UDP => dATP/dGTP/dCTP/dUTP (M00053)
  PRPP biosynthesis, ribose-5P => PRPP (M00005)
